Pathway: Cyanoamino acid metabolism - Flagellimonas lutaonensis
KEGG pathway mlt00460
Organism: Flagellimonas lutaonensis (Prokaryotes > Bacteria > Bacteroidota > Flagellimonas)
Projected from a reference pathway through KEGG orthologs, so not all of it need apply to this organism.
Class: Metabolism > Metabolism of other amino acids

[Reactions]
- alpha-Aminopropiononitrile => Alanine. alpha-Aminopropiononitrile + 2 H2O <=> Alanine + Ammonia (R03542, EC 3.5.5.1). Catalysed by nitrilase: VC82_1025.
- gamma-Amino-gamma-cyanobutanoate => Glutamate. gamma-Amino-gamma-cyanobutanoate + 2 H2O <=> Glutamate + Ammonia (R01887, EC 3.5.5.1). Catalysed by nitrilase: VC82_1025.
- L-Asparagine => L-Aspartate. L-Asparagine + H2O <=> L-Aspartate + Ammonia (R00485, EC 3.5.1.1). Catalysed by L-asparaginase: VC82_1880.
- 3-Cyano-L-alanine => gamma-Glutamyl-beta-cyanoalanine. 3-Cyano-L-alanine + L-Glutamate <=> gamma-Glutamyl-beta-cyanoalanine + H2O (R03970, EC 2.3.2.2). Catalysed by gamma-glutamyltranspeptidase / glutathione hydrolase: VC82_2881.
- 3-Aminopropiononitrile => gamma-Glutamyl-beta-aminopropiononitrile. 3-Aminopropiononitrile + L-Glutamate <=> gamma-Glutamyl-beta-aminopropiononitrile + H2O (R03971, EC 2.3.2.2). Catalysed by gamma-glutamyltranspeptidase / glutathione hydrolase: VC82_2881.
- Dhurrin => (S)-4-Hydroxymandelonitrile. Dhurrin + H2O <=> (S)-4-Hydroxymandelonitrile + beta-D-Glucose (R10035, EC 3.2.1.21). Catalysed by beta-glucosidase: VC82_413.
- Glycine <=> L-Serine. 5,10-Methylenetetrahydrofolate + Glycine + H2O <=> Tetrahydrofolate + L-Serine (R00945, EC 2.1.2.1). Catalysed by glycine hydroxymethyltransferase: VC82_3004.
- Prunasin => Mandelonitrile. Prunasin + H2O <=> Mandelonitrile + D-Glucose (R02558, EC 3.2.1.21). Catalysed by beta-glucosidase: VC82_413.
- Amygdalin => Prunasin. Prunasin + D-Glucose <=> Amygdalin + H2O (R02985, EC 3.2.1.21). Catalysed by beta-glucosidase: VC82_413.
- Lotaustralin => (2R)-2-Hydroxy-2-methylbutanenitrile. Lotaustralin + H2O <=> (2R)-2-Hydroxy-2-methylbutanenitrile + beta-D-Glucose (R10039, EC 3.2.1.21). Catalysed by beta-glucosidase: VC82_413.
- Linamarin => Acetone cyanohydrin. Linamarin + H2O <=> Acetone cyanohydrin + beta-D-Glucose (R10040, EC 3.2.1.21). Catalysed by beta-glucosidase: VC82_413.
